Hexose metabolism in Microvirga aerophila

Class: Carbohydrate metabolism. Proteins placed by automatic annotation (unreviewed entries).

Member: aldose 1-epimerase (EC 5.1.3.3). Genes: galM (MAE02_43770, A0A512BXK1)
  alpha-D-glucose = beta-D-glucose [RHEA:10264]
